Organism: Thiomicrospira aerophila AL3. Proteins placed by automatic annotation (unreviewed entries).

Member: chorismate lyase (EC 4.1.3.40). Genes: ubiC (THIAE_00305, W0DSY7)
  chorismate = 4-hydroxybenzoate + pyruvate [RHEA:16505]
Member: 4-hydroxybenzoate polyprenyltransferase (EC 2.5.1.39). Genes: ubiA (THIAE_10190, W0DYK5)
  all-trans-octaprenyl diphosphate + 4-hydroxybenzoate = 4-hydroxy-3-(all-trans-octaprenyl)benzoate + diphosphate [RHEA:27782]
Member: 2-methoxy-6-polyprenyl-1,4-benzoquinol methylase (EC 2.1.1.201); demethylmenaquinone methyltransferase (EC 2.1.1.163). Genes: ubiE (THIAE_01990, W0DQ40)
  a 2-methoxy-6-(all-trans-polyprenyl)benzene-1,4-diol + S-adenosyl-L-methionine = a 5-methoxy-2-methyl-3-(all-trans-polyprenyl)benzene-1,4-diol + S-adenosyl-L-homocysteine + H(+) [RHEA:28286]
  a 2-demethylmenaquinol + S-adenosyl-L-methionine = a menaquinol + S-adenosyl-L-homocysteine + H(+) [RHEA:42640]
Member: 3-demethylubiquinol 3-O-methyltransferase (EC 2.1.1.64); 2-polyprenyl-6-hydroxyphenol methylase (EC 2.1.1.222). Genes: ubiG (THIAE_04860, W0DVC3)
  a 3-demethylubiquinol + S-adenosyl-L-methionine = a ubiquinol + S-adenosyl-L-homocysteine + H(+) [RHEA:44380]
  a 3-(all-trans-polyprenyl)benzene-1,2-diol + S-adenosyl-L-methionine = a 2-methoxy-6-(all-trans-polyprenyl)phenol + S-adenosyl-L-homocysteine + H(+) [RHEA:31411]
Other members. Genes: THIAE_03105 (W0DR08), ubiK (THIAE_09700, W0DTQ4), THIAE_01980 (W0DUQ3), THIAE_03100 (W0DVK0)

Pathway: ubiquinone biosynthesis (cofactor biosynthesis) in Thiomicrospira aerophila AL3.
